Immune System

Organism: Caenorhabditis elegans
Source: Reactome R-CEL-168256

Inferred computationally, by protein orthology, from the curated human pathway; names of forms and residue numbers follow that pathway's proteins.

Contains the pathways:
- Adaptive Immune System
- Innate Immune System
- Cytokine Signaling in Immune system

Participating genes (sub-pathways included) (800): 6591, A0A2C9C3B4, A0A2C9C3L3, AC3.5, AH9.4, B0252.1, B0546.3, B0563.7, C01B10.9, C03B1.13, C03B1.7, C05C9.1, C06E8.5, C06G1.1, C07A4.2, C07A4.3, C08G9.2, C10E2.2, C14B1.3, C15H9.11, C16C8.14, C16C8.16, C16C8.4, C17H11.6, C25G4.17, C28G1.2, C33G3.4, C34F6.9, C35A11.4, C42D8.1, C45B2.6, C46H11.3, C49C3.10, C53D6.7, C55C3.1, CELE_F44E5.4, D1081.4, D2062.1, E04F6.4, F01G10.10, F07A5.4, F09A5.2, F09E5.3, F09G2.8, F10D11.6, F11D5.5, F11D5.7, F11G11.5, F13B12.2, F13H10.6, F15D3.4, F25G6.8, F26G1.1, F27D9.13, F27D9.7, F28C10.3, F28H1.4, F32B4.5, F33D4.4, F35A5.8, F37H8.5, F40H6.5, F41C6.4, F44A2.3, F44E2.10, F44G3.7, F46G10.1, F47B3.3, F47E1.2, F47E1.4, F48E3.2, F48E8.4, F49B2.6, F49H12.3, F52C6.2, F52C6.3, F53A10.2, F53B1.8, F53B2.5, F53H8.3, F56D2.2, F57B9.3, F58D5.2, F58E2.5, F59F3.6, H27A22.1, K02G10.5, K03A1.4, K04G2.9, K08F9.1, K08H10.6, K09C4.1, K09C4.4, K09C4.5, K09G1.1, Q20256, R03G8.6, R04B3.2, R09B5.11, R09D1.12, R09D1.13, R09H10.3, R11H6.5, T05C3.6, T09B4.4, T10B10.8, T10H10.2, T12G3.2, T15B7.1, T16G12.1, T19C3.5, T21B6.3, T22C1.6, T22D1.3, T23G5.3, T24B8.7, T27C10.9, VM106R.1, W03G11.3, W04B5.5, W04G5.10, W08E12.7, Y105E8A.2, Y105E8B.9, Y106G6H.14, Y16B4A.2, Y32F6B.1, Y34B4A.4, Y37A1A.3, Y38E10A.8, Y39B6A.41, Y39E4B.5, Y42A5A.1, Y42H9AR.2, Y47G6A.14, Y48G1C.12, Y48G8AL.15, Y49F6B.9, Y50D4B.6, Y50D7A.10, Y50D7A.13, Y51A2D.13, Y51B9A.9, Y53G8AR.5, Y53G8AR.8, Y54E10A.11, Y55F3AM.5, Y57A10A.31, Y57G11C.1147, Y57G11C.33, Y61A9LA.1, Y66D12A.24, Y67D8C.9, Y69A2AL.2, Y70G10A.3, Y71F9AL.10, Y71H2AM.3, Y73C8B.5, Y92H12A.2, ZC266.1, ZC513.2, ZK669.5, ZK686.3, ZK697.8, ZK757.10, ZK829.9, aagr-2, aap-1, abi-1, abl-1, abt-2, abt-4, abt-5, acl-2, acly-1, acly-2, acp-1, acr-12, acr-2, acr-3, acr-6, acr-8, acs-20, acs-22, act-2, adm-2, aex-1, aex-4, aex-6, age-1, agl-1, akt-1, akt-2, aldo-1, aldo-2, alh-4, aman-1, ampd-1, amph-1, anp-1, apa-2, apc-1, apc-11, apc-2, aph-2, aprt-1, apy-1, argn-1, ari-1.1, ari-2, arl-8, arp-1, arp-11, arrd-10, arrd-15, arrd-6, arx-1, arx-2, arx-3, arx-4, arx-5, arx-6, arx-7, asah-1, asp-1, asp-12, asp-13, asp-14, asp-15, asp-16, asp-17, asp-18, asp-2, asp-3, asp-4, asp-5, asp-6, asp-7, asp-8, asp-9, atad-3, atf-7, atg-7, bar-1, bath-40, bath-41, bath-42, bath-44, bec-1, ben-1, bgal-1, bgal-2, cal-1, cal-2, cal-3, cal-4, cand-1, cas-1, cct-2, cct-8, cdc-42, cdc-48.2, cdd-2, cdh-4, cdk-1, cdk-12, cdk-4, ced-10, ced-2, ced-3, ced-5, ced-7, cey-1, cey-2, cey-3, cey-4, cfh-1, chat-1, chn-1, cht-1, cht-3, cht-4, chtl-1, cku-70, cku-80, clec-161, clec-185, clp-1, clp-3, clp-4, clp-6, clp-7, cmd-1, cnb-1, cof-2, copb-1, cpi-2, cpl-1, cpr-9, cpz-1, crh-1, cri-2, ctl-3, ctsa-1.1, ctsa-1.2, ctsa-2, ctsa-3.2, ctsa-4.2, cubn-1, cul-1, cul-2, cul-3, cul-5, cup-2, cyd-1, cyk-1, cyld-1, cyn-1, daf-16, daf-18, dcaf-1, ddl-2, deb-1, dep-1, der-2, dhc-1, dlc-1, dli-1, dnj-14, dnj-7, dpf-5, dre-1, drh-3, dus-2, dylt-1, dyn-1, eef-1A.1, eef-2, eel-1, egl-4, eif-4A3, elb-1, elc-1, emb-27, emb-30, enpl-1, ensh-1, epac-1, erl-1, erp-44.1, etc-1, fbxl-1, fbxl-3, fdgt-1, fdgt-2, fem-1, fkb-2, fkb-8, fln-1, flor-1, fos-1, frm-5.2, frm-8, ftn-1, ftn-2, ftt-2, fzr-1, fzy-1, gap-3, gck-4, gdi-1, gei-17, gex-2, gex-3, gfi-3, gldi-1, glo-4, gpi-1, gsnl-1, gst-1, gyg-1, gyg-2, haf-2, haf-4, haf-9, hecw-1, heh-1, herc-1, heri-1, hex-1, hmg-1.1, hmp-2, hop-1, hpo-19, hpo-28, hrg-7, hsp-1, hsp-90, hxk-1, hxk-2, hxk-3, ida-1, idh-1, ife-1, ife-4, ifg-1, iglr-2, ikb-1, ima-1, imb-1, ina-1, inf-1, istr-1, itr-1, jac-1, jkk-1, jnk-1, kcmf-1, kel-20, kgb-1, kgb-2, kin-1, kin-10, kin-15, kin-16, kin-30, kin-32, kin-36, kin-9, laf-1, lat-1, lat-2, lbp-5, lbp-6, lbp-7, lbp-8, lbp-9, lep-2, let-363, let-502, let-60, let-70, let-92, lev-1, lev-8, lgc-20, lgc-21, lgc-22, lgc-27, lin-45, lip-1, lis-1, lmp-1, lmp-2, lmtr-2, lmtr-3, lon-1, lrch-1, ltah-1.1, lyst-1, madd-2, mak-1, mak-2, mask-1, mat-1, mat-3, max-2, mboa-2, mec-15, mec-2, mek-1, mel-26, mex-3, mfb-1, mgrn-1, mib-1, mif-1, mkk-4, mlst-8, mlt-2, mlt-7, mlt-8, mop-25.1, mop-25.2, mop-25.3, mpk-1, mpk-2, mpz-1, mre-11, mth-1, mth-2, nck-1, ndk-1, nduc-2, nemt-1, nep-12, nep-5, nex-3, nfm-1, nipi-3, npr-14, npr-21, npr-27, npr-32, nprt-1, nrf-5, nssp-38, old-1, old-2, ostb-1, oxi-1, paa-1, pac-1, pak-1, pam-1, par-5, pas-1, pas-2, pas-3, pas-4, pas-5, pas-6, pat-10, pat-2, pat-3, pbs-1, pbs-2, pbs-3, pbs-4, pbs-5, pbs-7, pcp-5, pde-12, pdr-1, pdxk-1, pek-1, peli-1, pes-7, pfk-1.1, pfk-1.2, pges-2, pgm-1, pgm-2, pik-1, pkc-1, pkc-2, plc-3, pld-1, pmk-1, pmk-2, pmk-3, pnp-1, ppm-1.A, pptr-1, pptr-2, pqn-84, prdx-6, psme-3, ptp-2, ptp-3, pxn-1, pxn-2, pygl-1, pyk-1, pyk-2, rab-10, rab-14, rab-18, rab-3, rab-37, rab-5, rab-6.1, rab-6.2, rab-7, rabr-2, rap-1, rap-2, rap-3, rbpl-1, rbx-1, rbx-2, rde-4, rfl-1, rgef-1, rha-1, rho-1, ric-4, rict-1, rme-8, rnf-5, rnst-2, rpn-1, rpn-11, rpn-12, rpn-13, rpn-2, rpn-3, rpn-5, rpn-6.1, rpn-7, rpn-8, rpn-9, rpt-1, rpt-2, rpt-3, rpt-4, rpt-5, rpt-6, rskn-1, rskn-2, sacy-1, sar-1, sax-3, sax-7, scl-1, scl-10, scl-11, scl-12, scl-13, scl-14, scl-15, scl-17, scl-18, scl-19, scl-2, scl-20, scl-21, scl-23, scl-27, scl-3, scl-5, scl-6, scl-7, scl-8, scl-9, scm-1, sec-23, sec-24.1, sec-24.2, sek-1, sek-3, sek-4, sek-5, sel-1, sel-12, sem-5, sft-4, siah-1, sinh-1, sipa-1, skpo-1, skpo-2, skpo-3, skpt-1, skr-1, slcf-2, sli-1, smf-1, smf-2, smf-3, smo-1, snap-29, snb-1, snb-2, snb-5, snb-6, snb-7, sng-1, sos-1, spc-1, spe-4, spe-5, sphk-1, spop-1, spp-10, spsb-1, spsb-2, spv-1, src-1, src-2, srp-1, srp-2, srp-3, srp-6, srp-7, srp-8, sta-1, sta-2, stim-1, strd-1, sul-3, sup-17, swah-1, syx-2, syx-3, syx-4, tag-120, tag-196, tag-275, tag-30, tag-325, tat-1, tat-2, tax-6, tbb-1, tbb-2, tbb-4, tbb-6, tbc-10, timp-1, tli-1, tmyb-1, tnc-2, tpa-1, tpp-2, trk-1, trp-2, trp-4, trpp-1, trul-1, trx-1, tsp-12, tsp-18, tsp-19, tsp-6, tsp-7, ttm-5, uba-1, uba-5, ubc-1, ubc-13, ubc-14, ubc-16, ubc-18, ubc-20, ubc-22, ubc-24, ubc-25, ubc-26, ubc-3, ubc-6, ubc-7, ubc-8, ubq-1, ubq-2, ubr-1, ubr-4, uev-1, ufl-1, unc-101, unc-122, unc-18, unc-29, unc-32, unc-38, unc-44, unc-63, unc-64, unc-71, uncp-18, unk-1, usp-33, usp28, vap-1, vap-2, vav-1, ver-1, ver-3, ver-4, vha-10, vha-11, vha-12, vha-13, vha-14, vha-15, vha-16, vha-17, vha-2, vha-20, vha-4, vha-5, vha-6, vha-7, vha-8, vha-9, vhl-1, vpr-1, wdr-12, wdr-5.2, wdr-5.3, wrm-1, wve-1, wwp-1, xbx-6, zfr-1, zip-11, zmp-2, zmp-3, zmp-5, ztf-23